Peptidoglycan biosynthesis in Planctopirus ephydatiae

Class: Cell wall biogenesis. Proteins placed by automatic annotation (unreviewed entries).

Member: D-alanine--D-alanine ligase (EC 6.3.2.4). Genes: ddl (Spb1_07800, A0A518GJZ8)
  2 D-alanine + ATP = D-alanyl-D-alanine + ADP + phosphate + H(+) [RHEA:11224]
Member: UDP-N-acetylmuramate dehydrogenase (EC 1.3.1.98). Genes: murB (Spb1_07780, A0A518GJY1)
  UDP-N-acetyl-alpha-D-muramate + NADP(+) = UDP-N-acetyl-3-O-(1-carboxyvinyl)-alpha-D-glucosamine + NADPH + H(+) [RHEA:12248]
Member: UDP-N-acetylmuramoyl-L-alanine--D-glutamate ligase (EC 6.3.2.9). Genes: murD (Spb1_23790, A0A518GPD7)
  UDP-N-acetyl-alpha-D-muramoyl-L-alanine + D-glutamate + ATP = UDP-N-acetyl-alpha-D-muramoyl-L-alanyl-D-glutamate + ADP + phosphate + H(+) [RHEA:16429]
Member: UDP-N-acetylglucosamine 1-carboxyvinyltransferase (EC 2.5.1.7). Genes: murA (Spb1_18560, A0A518GMZ7)
  phosphoenolpyruvate + UDP-N-acetyl-alpha-D-glucosamine = UDP-N-acetyl-3-O-(1-carboxyvinyl)-alpha-D-glucosamine + phosphate [RHEA:18681]
Member: UDP-N-acetylmuramoyl-L-alanyl-D-glutamate--2,6-diaminopimelate ligase (EC 6.3.2.13). Genes: murE (Spb1_14650, A0A518GLX3)
  UDP-N-acetyl-alpha-D-muramoyl-L-alanyl-D-glutamate + meso-2,6-diaminopimelate + ATP = UDP-N-acetyl-alpha-D-muramoyl-L-alanyl-gamma-D-glutamyl-meso-2,6-diaminopimelate + ADP + phosphate + H(+) [RHEA:23676]
Member: UDP-N-acetylmuramoyl-tripeptide--D-alanyl-D-alanine ligase (EC 6.3.2.10). Genes: murF (Spb1_14640, A0A518GLM0)
  D-alanyl-D-alanine + UDP-N-acetyl-alpha-D-muramoyl-L-alanyl-gamma-D-glutamyl-meso-2,6-diaminopimelate + ATP = UDP-N-acetyl-alpha-D-muramoyl-L-alanyl-gamma-D-glutamyl-meso-2,6-diaminopimeloyl-D-alanyl-D-alanine + ADP + phosphate + H(+) [RHEA:28374]
Member: phospho-N-acetylmuramoyl-pentapeptide-transferase (EC 2.7.8.13). Genes: mraY (Spb1_18270, A0A518GMV2)
  UDP-N-acetyl-alpha-D-muramoyl-L-alanyl-gamma-D-glutamyl-meso-2,6-diaminopimeloyl-D-alanyl-D-alanine + di-trans,octa-cis-undecaprenyl phosphate = di-trans,octa-cis-undecaprenyl diphospho-N-acetyl-alpha-D-muramoyl-L-alanyl-D-glutamyl-meso-2,6-diaminopimeloyl-D-alanyl-D-alanine + UMP [RHEA:28386]
Member: undecaprenyldiphospho-muramoylpentapeptide beta-N-acetylglucosaminyltransferase (EC 2.4.1.227). Genes: murG (Spb1_09660, A0A518GKK2)
  di-trans,octa-cis-undecaprenyl diphospho-N-acetyl-alpha-D-muramoyl-L-alanyl-D-glutamyl-meso-2,6-diaminopimeloyl-D-alanyl-D-alanine + UDP-N-acetyl-alpha-D-glucosamine = di-trans,octa-cis-undecaprenyl diphospho-[N-acetyl-alpha-D-glucosaminyl-(1->4)]-N-acetyl-alpha-D-muramoyl-L-alanyl-D-glutamyl-meso-2,6-diaminopimeloyl-D-alanyl-D-alanine + UDP + H(+) [RHEA:31227]
Other members. Genes: ykuD (Spb1_08910, A0A518GK76)
